Other glycan degradation - Pedobacter endophyticus
KEGG pathway pex00511
Organism: Pedobacter endophyticus (Prokaryotes > Bacteria > Bacteroidota > Pedobacter)
Projected from a reference pathway through KEGG orthologs, so not all of it need apply to this organism.
Class: Metabolism > Glycan biosynthesis and metabolism

[Genes]
- IZT61_04590: exo-alpha-sialidase [K01186; EC 3.2.1.18]
- IZT61_13815: DUF4981 domain-containing protein [K01190; EC 3.2.1.23]
- IZT61_20260: hypothetical protein [K01190; EC 3.2.1.23]
- IZT61_02725: DUF4981 domain-containing protein [K01190; EC 3.2.1.23]
- IZT61_02730: DUF4982 domain-containing protein [K01190; EC 3.2.1.23]
- IZT61_03445: DUF4982 domain-containing protein [K01190; EC 3.2.1.23]
- IZT61_03450: DUF4982 domain-containing protein [K01190; EC 3.2.1.23]
- IZT61_06625: beta-galactosidase [K01190; EC 3.2.1.23]
- IZT61_10020: DUF4981 domain-containing protein [K01190; EC 3.2.1.23]
- IZT61_17155: family 20 glycosylhydrolase [K12373; EC 3.2.1.52]
- IZT61_18405: family 20 glycosylhydrolase [K12373; EC 3.2.1.52]
- IZT61_20165: beta-N-acetylhexosaminidase [K12373; EC 3.2.1.52]
- IZT61_21620: beta-N-acetylhexosaminidase [K12373; EC 3.2.1.52]
- IZT61_00480: family 20 glycosylhydrolase [K12373; EC 3.2.1.52]
- IZT61_12520: alpha-L-fucosidase [K01206; EC 3.2.1.51]
- IZT61_13785: alpha-L-fucosidase [K01206; EC 3.2.1.51]
- IZT61_18260: alpha-L-fucosidase [K01206; EC 3.2.1.51]
- IZT61_18545: alpha-L-fucosidase [K01206; EC 3.2.1.51]
- IZT61_07760: alpha-L-fucosidase [K01206; EC 3.2.1.51]
- IZT61_07785: alpha-L-fucosidase [K01206; EC 3.2.1.51]
- IZT61_08830: alpha-L-fucosidase [K01206; EC 3.2.1.51]
- IZT61_18535: glycoside hydrolase family 95 protein [K15923; EC 3.2.1.51]
- IZT61_02915: glycoside hydrolase N-terminal domain-containing protein [K15923; EC 3.2.1.51]
- IZT61_03760: glycoside hydrolase family 95 protein [K15923; EC 3.2.1.51]
- IZT61_00670: N(4)-(beta-N-acetylglucosaminyl)-L-asparaginase [K01444; EC 3.5.1.26]
- IZT61_03430: glycoside hydrolase family 30 protein [K01201; EC 3.2.1.45]
- IZT61_03870: glucosylceramidase [K01201; EC 3.2.1.45]
- IZT61_07235: glucosylceramidase [K01201; EC 3.2.1.45]
